Organism: Rothia nasimurium. Proteins placed by automatic annotation (unreviewed entries).

Other members. Genes: A7979_08570 (A0A1Y1RSH7)

Pathway: methylamine degradation (one-carbon metabolism) in Rothia nasimurium.
